EMBL GEMs Corynebacterium nuruki S6 4: Redox Metabolism
Organism: Corynebacterium nuruki S6 4
7 reactions and 8 genes.
The model file names no subsystems; reactions are grouped by the subsystem or pathway that their identifiers have in BiGG, VMH, KEGG or MetaCyc, so a group may be only a fragment of its pathway.

reaction | equation | compartment | EC | gene rule | PMID
ALDD1: Aldehyde dehydrogenase  formaldehyde  NAD | Formaldehyde + H2O + NAD+ => Formate + 2 H+ + NADH | cytosol | 1.2.1.46 | WP_010122364.1 | -
BMNMSHS | Mycothiol (reduced) + Bimane => 2 H+ + Bimane conjugated mycothiol (mtb) | cytosol | - | - | -
CIGAMS: Cys-1D-myo-inositol 2-deoxy-D-glucopyranoside synthase | ATP + L-Cysteine + 1D-myo-inositol 2-deoxy-D-glucopyranoside => AMP + 2 H+ + Diphosphate + Cys-1D-myo-inositol 2-deoxy-D-glucopyranoside | cytosol | - | WP_010118534.1 | -
CYTBD2 | 2 H+ [cytosol] + Menaquinol 8 [cytosol] + 0.5 O2 [cytosol] => H2O [cytosol] + Menaquinone 8 [cytosol] + 2 H+ [extracellular space] | several | - | WP_010119113.1 and WP_010119115.1 and WP_010119119.1 and WP_029448966.1 | -
FCOAH2: Formyl coa hydrolase | Formyl-CoA + H2O => CoA + Formate + H+ | cytosol | 3.1.2.10 | WP_010118741.1 | -
MYCTR | NADP+ + 2 Mycothiol (reduced) <=> H+ + NADPH + Mycothiol (oxidized - dimer) | cytosol | - | WP_010118906.1 | -
MYCTR2 | Oxidized glutathione + 2 Mycothiol (reduced) <=> 2 Reduced glutathione + Mycothiol (oxidized - dimer) | cytosol | - | WP_010118906.1 | -

Genes: WP_010122364.1, WP_010118534.1, WP_010119113.1, WP_010119115.1, WP_010119119.1, WP_029448966.1, WP_010118741.1, WP_010118906.1